Carbohydrate metabolism > starch metabolism > granule initiation > initiation factor (PTST3)
Lactuca sativa, MapMan bin assignment (PLAZA 5.0)

Identifier: 3.2.1.2
Parent bin: Carbohydrate metabolism > starch metabolism > granule initiation

Genes assigned to this bin (1):
- Lsat_1_v5_gn_6_24961
